L-phenylalanine degradation in Pseudomonas taeanensis MS-3

Class: Amino-acid degradation. Proteins placed by automatic annotation (unreviewed entries).

Sub-pathway: acetoacetate and fumarate from L-phenylalanine
Step 1 of 6: phenylalanine 4-monooxygenase (EC 1.14.16.1). Genes: phhA (TMS3_0117470, A0A0A1YKQ8)
  (6R)-L-erythro-5,6,7,8-tetrahydrobiopterin + L-phenylalanine + O2 = (4aS,6R)-4a-hydroxy-L-erythro-5,6,7,8-tetrahydrobiopterin + L-tyrosine [RHEA:20273]
